L-valine degradation in Panthera leo

Class: Amino-acid degradation. Proteins placed by automatic annotation (unreviewed entries).

Member: 3-hydroxyisobutyrate dehydrogenase (EC 1.1.1.31). Genes: ENSPLOG00000007638.1 (A0A8C8X029)
  3-hydroxy-2-methylpropanoate + NAD(+) = 2-methyl-3-oxopropanoate + NADH + H(+) [RHEA:17681]
Member: 3-hydroxyisobutyryl-CoA hydrolase (EC 3.1.2.4). Genes: HIBCH (A0A8C8XRK2)
  3-hydroxy-2-methylpropanoyl-CoA + H2O = 3-hydroxy-2-methylpropanoate + CoA + H(+) [RHEA:20888]
